Organism: Nonomuraea dietziae. Proteins placed by automatic annotation (unreviewed entries).

Sub-pathway: (S)-dihydroorotate from bicarbonate
Step 1 of 3: carbamoyl-phosphate synthase (glutamine-hydrolyzing) (EC 6.3.5.5); glutaminase (EC 3.5.1.2). Genes: carA (FHR33_008014, A0A7W5VID5)
  hydrogencarbonate + L-glutamine + 2 ATP + H2O = carbamoyl phosphate + L-glutamate + 2 ADP + phosphate + 2 H(+) [RHEA:18633]
  L-glutamine + H2O = L-glutamate + NH4(+) [RHEA:15889]
Step 1 of 3: carbamoyl-phosphate synthase (glutamine-hydrolyzing) (EC 6.3.5.5); carbamoyl-phosphate synthase (ammonia) (EC 6.3.4.16). Genes: carB (FHR33_008015, A0A7W5VEF6)
  hydrogencarbonate + L-glutamine + 2 ATP + H2O = carbamoyl phosphate + L-glutamate + 2 ADP + phosphate + 2 H(+) [RHEA:18633]
  hydrogencarbonate + NH4(+) + 2 ATP = carbamoyl phosphate + 2 ADP + phosphate + 2 H(+) [RHEA:18029]
Step 2 of 3: aspartate carbamoyltransferase (EC 2.1.3.2). Genes: pyrB (FHR33_008012, A0A7W5VPW8)
  carbamoyl phosphate + L-aspartate = N-carbamoyl-L-aspartate + phosphate + H(+) [RHEA:20013]
Step 3 of 3: dihydroorotase (EC 3.5.2.3). Genes: pyrC (FHR33_008013, A0A7W5YBK6)
  (S)-dihydroorotate + H2O = N-carbamoyl-L-aspartate + H(+) [RHEA:24296]

Sub-pathway: orotate from (S)-dihydroorotate (quinone route)
Step 1 of 1: dihydroorotate dehydrogenase (quinone) (EC 1.3.5.2). Genes: pyrD (FHR33_005977, A0A7W5YQW8)
  (S)-dihydroorotate + a quinone = orotate + a quinol [RHEA:30187]

Sub-pathway: UMP from orotate
Step 1 of 2: orotate phosphoribosyltransferase (EC 2.4.2.10). Genes: pyrE (FHR33_005191, A0A7W5V2L6)
  orotidine 5'-phosphate + diphosphate = orotate + 5-phospho-alpha-D-ribose 1-diphosphate [RHEA:10380]
Step 2 of 2: orotidine-5'-phosphate decarboxylase (EC 4.1.1.23). Genes: FHR33_008554 (A0A7W5VJH5), pyrF (FHR33_008018, A0A7W5YEV1)
  orotidine 5'-phosphate + H(+) = UMP + CO2 [RHEA:11596]

Not placed at a step:
Member. Genes: pyrD (FHR33_008017, A0A7W5YSC3)
  (S)-dihydroorotate + A = orotate + AH2 [RHEA:18073]

Pathway: UMP biosynthesis via de novo pathway (pyrimidine metabolism) in Nonomuraea dietziae.
